A6J424
Organism: Rattus norvegicus (translated from human by orthology)
Evidence: text mining, prediction, high-throughput screens or automatic expansion of pathway diagrams; not curated as such by hand
Identifier: A6J424

Text-mined or predicted regulation:
- Transcription factors without a cited paper, each regulates transcription of A6J424: A0A8I5ZMQ8, Egr1, Foxa1, Gata2, Gata3, Tfap2c [PAZAR, DoRothEA confidence D]